Lipid metabolism > fatty acid synthesis > mitochondrial Type II fatty acid synthase (mtFAS) system > malonyl-CoA:ACP transacylase
Ostreococcus lucimarinus, MapMan bin assignment (Mercator4 X4, Ensembl Plants 39)

Identifier: 5.1.6.4
Parent bin: Lipid metabolism > fatty acid synthesis > mitochondrial Type II fatty acid synthase (mtFAS) system

Genes assigned to this bin (2):
- OSTLU_16833 (predicted protein)
- OSTLU_42236 (hypothetical protein)
